Striated muscle contraction pathway
Bos taurus pathway, WikiPathways WP383
This pathway was inferred from Homo sapiens pathway WP383.gpml (WP383_r137552) with a 94.0% conversion rate.
Classified as: striated muscle cell; regulatory pathway

Muscle contraction is the process where muscle tissue is activated by a signal from the nervous system. In the case of voluntary action, the nervous signals are initiated from the brain by so-called action potentials. With reflexes, these potentials are coming directly from the spinal cord. Striated muscles are a group of muscles also called skeletal and cardiac muscle tissue. 

Proteins on this pathway have targeted assays available via the CPTAC Assay Portal.

Steps of the pathway (the order is not curated; it follows the arrows of the diagram):
1. TCAP -> TTN

Also drawn, without a connecting line: Other structural regulatory proteins (MYOM1)

Gene products (38): TNNI3, DES, MYBPC1, TCAP, TNNI1, MYOM1, ACTA2, ACTG1, TNNT1, ACTA1, MYL4, TNNI2, MYBPC3, MYH6, TNNC1, TPM2, TNNC2, VIM, TPM3, MYL3, MYL2, NEB, ACTN3, MYH8, ACTC1, MYH3, TPM4, TTN, TNNT3, TNNT2, MYL9, MYBPC2, DMD, ACTN4, TMOD1, ACTN2, TPM1, MYL1

Diagram labels: Z disk; M disk; A model of triggering of striated muscle; Contraction by Ca2+; Actin
Notes on components:
- TTN: similiar to hs: Q10465